Organism: Bugula neritina. Proteins placed by automatic annotation (unreviewed entries).

Sub-pathway: lanosterol from farnesyl diphosphate
Step 1 of 3: squalene synthase (EC 2.5.1.21). Genes: EB796_018006 (A0A7J7JBR1)
  2 (2E,6E)-farnesyl diphosphate + NADH + H(+) = squalene + 2 diphosphate + NAD(+) [RHEA:32299]
  2 (2E,6E)-farnesyl diphosphate + NADPH + H(+) = squalene + 2 diphosphate + NADP(+) [RHEA:32295]
  2 (2E,6E)-farnesyl diphosphate = presqualene diphosphate + diphosphate [RHEA:22672]
  presqualene diphosphate + NADPH + H(+) = squalene + diphosphate + NADP(+) [RHEA:22232]
  presqualene diphosphate + NADH + H(+) = squalene + diphosphate + NAD(+) [RHEA:22228]
Step 2 of 3: squalene monooxygenase (EC 1.14.14.17). Genes: EB796_011800 (A0A7J7JV71), EB796_002640 (A0A7J7KLV3)
  squalene + reduced [NADPH--hemoprotein reductase] + O2 = (S)-2,3-epoxysqualene + oxidized [NADPH--hemoprotein reductase] + H2O + H(+) [RHEA:25282]

Pathway: lanosterol biosynthesis (terpene metabolism) in Bugula neritina.
